# Photosynthesis > photophosphorylation > cytochrome b6/f complex > assembly > assembly factor (HCF164)

Organism: Setaria italica
Source: MapMan bin assignment (PLAZA 5.0)

Genes assigned to this bin (1):
- Seita.9G077800

Identifier: 1.1.2.9.5
Parent bin: Photosynthesis > photophosphorylation > cytochrome b6/f complex > assembly
